NAD(+) biosynthesis in Inconstantimicrobium porci

Class: Cofactor biosynthesis. Proteins placed by automatic annotation (unreviewed entries).

Sub-pathway: nicotinate D-ribonucleotide from nicotinate
Step 1 of 1: nicotinate phosphoribosyltransferase (EC 6.3.4.21). Genes: FYJ33_08730 (A0A7X2MYL3), FYJ33_14940 (A0A7X2T2B9)
  5-phospho-alpha-D-ribose 1-diphosphate + nicotinate + ATP + H2O = nicotinate beta-D-ribonucleotide + ADP + phosphate + diphosphate [RHEA:36163]

Sub-pathway: deamido-NAD(+) from nicotinate D-ribonucleotide
Step 1 of 1: nicotinate-nucleotide adenylyltransferase (EC 2.7.7.18). Genes: nadD (FYJ33_05290, A0A7X2T0P4)
  nicotinate beta-D-ribonucleotide + ATP + H(+) = deamido-NAD(+) + diphosphate [RHEA:22860]

Sub-pathway: NAD(+) from deamido-NAD(+) (L-Gln route)
Step 1 of 1: NAD(+) synthase (glutamine-hydrolyzing) (EC 6.3.5.1). Genes: nadE (FYJ33_01370, A0A7X2MW08)
  deamido-NAD(+) + L-glutamine + ATP + H2O = L-glutamate + AMP + diphosphate + NAD(+) + H(+) [RHEA:24384]
